One subsystem of EMBL GEMs Marinomonas ushuaiensis DSM 15871, a genome-scale metabolic model of Marinomonas ushuaiensis DSM 15871: 3 reactions and 4 genes.
The model file names no subsystems; reactions are grouped by the subsystem or pathway that their identifiers have in BiGG, VMH, KEGG or MetaCyc, so a group may be only a fragment of its pathway.

- Glycolate + O2 → Glyoxylate + Hydrogen peroxide in the cytosol. Glycolate oxidase (EC 1.1.3.15), encoded by WP_036159255.1.
- Glyoxylate + H2O + NAD+ → 2 H+ + NADH + Oxalate in the cytosol. Glyoxylate oxidase, encoded by WP_036159592.1 or WP_036163538.1.
- Glycine + H2O + O2 → Glyoxylate + Hydrogen peroxide + Ammonium in the cytosol. Glycine oxidase (EC 1.4.3.19, 1.4.3.3), encoded by WP_036158387.1.

Subsystem: Glyoxylate and dicarboxylate metabolism